Lactobacillus aviarius subsp. araffinosus DSM 20653 (Tjmoutinho/Lactobacillus): Pyrimidine metabolism
Organism: Ligilactobacillus araffinosus DSM 20653
36 reactions and 30 genes.
The model file names no subsystems; reactions are grouped by the subsystem or pathway that their identifiers have in BiGG, VMH, KEGG or MetaCyc, so a group may be only a fragment of its pathway.

1. ATP:CMP phosphotransferase (rxn00364_c), EC 2.7.4.14, 2.7.4.25
   ATP + CMP + H+ <=> ADP + CDP  (cytosol)
   Genes: 1423820_._4_._peg_._707

2. 2'-Deoxycytidine diphosphate:oxidized-thioredoxin 2'-oxidoreductase (rxn06076_c), EC 1.17.4.1
   CDP + trdrd => H2O + dCDP + trdox  (cytosol)
   Genes: 1423820_._4_._peg_._537 and 1423820_._4_._peg_._538 and 1423820_._4_._peg_._539

3. ATP:dCMP phosphotransferase (rxn01219_c), EC 2.7.4.14, 2.7.4.25
   ATP + H+ + dCMP <=> ADP + dCDP  (cytosol)
   Genes: 1423820_._4_._peg_._707

4. NADPH:oxidized-thioredoxin oxidoreductase (rxn05289_c), EC 1.6.4.5, 1.8.1.9
   NADPH + H+ + trdox <=> NADP + trdrd  (cytosol)
   Genes: 1423820_._4_._peg_._1431 or 1423820_._4_._peg_._557

5. 2'-Deoxyuridine 5'-diphosphate:oxidized-thioredoxin 2'-oxidoreductase (rxn06075_c), EC 1.17.4.1
   UDP + trdrd => H2O + dUDP + trdox  (cytosol)
   Genes: 1423820_._4_._peg_._537 and 1423820_._4_._peg_._538 and 1423820_._4_._peg_._539

6. ATP:dUMP phosphotransferase (rxn01517_c), EC 2.7.4.4, 2.7.4.9
   ATP + H+ + dUMP <=> ADP + dUDP  (cytosol)
   Genes: 1423820_._4_._peg_._579

7. 2'-Deoxyuridine 5'-triphosphate:oxydized-thioredoxin 2'-oxidoreductase (rxn05235_c), EC 1.17.4.2
   CTP + trdrd => H2O + dCTP + trdox  (cytosol)

8. Cytosine aminohydrolase (rxn00717_c), EC 3.5.4.1
   H2O + H+ + Cytosine => NH3 + Uracil  (cytosol)
   Genes: 1423820_._4_._peg_._401

9. uracil hydro-lyase (adding D-ribose 5-phosphate;pseudouridine-5'-phosphate-forming) (rxn00776_c), EC 3.2.-.-, 4.2.1.70
   Uracil + ribose-5-phosphate => H2O + Pseudouridine 5'-phosphate  (cytosol)
   Genes: 1423820_._4_._peg_._1139 and 1423820_._4_._peg_._651 and 1423820_._4_._peg_._712

10. UMP:diphosphate phospho-alpha-D-ribosyltransferase (rxn00711_c), EC 2.4.2.9
   Uracil + PRPP => PPi + H+ + UMP  (cytosol)
   Genes: 1423820_._4_._peg_._1140 and 1423820_._4_._peg_._485

11. GTP:uridine 5'-phosphotransferase (rxn00713_c), EC 2.7.1.48
   GTP + Uridine <=> GDP + H+ + UMP  (cytosol)
   Genes: 1423820_._4_._peg_._1164

12. ATP:UMP phosphotransferase (rxn00119_c), EC 2.7.4.14, 2.7.4.22, 2.7.4.4
   ATP + H+ + UMP <=> ADP + UDP  (cytosol)
   Genes: 1423820_._4_._peg_._31 or 1423820_._4_._peg_._579

13. ATP:uridine 5'-phosphotransferase (rxn00709_c), EC 2.7.1.48
   ATP + Uridine <=> ADP + H+ + UMP  (cytosol)
   Genes: 1423820_._4_._peg_._1164

14. ITP:uridine 5'-phosphotransferase (rxn00715_c), EC 2.7.1.48
   ITP + Uridine <=> H+ + IDP + UMP  (cytosol)
   Genes: 1423820_._4_._peg_._1164

15. ITP:cytidine 5'-phosphotransferase (rxn00707_c), EC 2.7.1.48
   ITP + Cytidine <=> CMP + H+ + IDP  (cytosol)
   Genes: 1423820_._4_._peg_._707

16. dCMP aminohydrolase (rxn01217_c), EC 3.5.4.12
   H2O + H+ + dCMP => NH3 + dUMP  (cytosol)
   Genes: 1423820_._4_._peg_._1059

17. ATP:deoxyuridine 5'-phosphotransferase (rxn01518_c), EC 2.7.1.21
   ATP + Deoxyuridine <=> ADP + H+ + dUMP  (cytosol)
   Genes: 1423820_._4_._peg_._489

18. 5,10-Methylenetetrahydrofolate:dUMP C-methyltransferase (rxn01520_c), EC 2.1.1.45
   5-10-Methylenetetrahydrofolate + dUMP => dTMP + Dihydrofolate  (cytosol)
   Genes: 1423820_._4_._peg_._698

19. ATP:thymidine 5'-phosphotransferase (rxn01143_c), EC 2.7.1.21
   ATP + Thymidine <=> ADP + H+ + dTMP  (cytosol)
   Genes: 1423820_._4_._peg_._489

20. ATP:dTMP phosphotransferase (rxn01513_c), EC 2.7.4.12, 2.7.4.13, 2.7.4.9
   ATP + H+ + dTMP <=> ADP + dTDP  (cytosol)
   Genes: 1423820_._4_._peg_._529

21. Orotidine-5'-phosphate:diphosphate phospho-alpha-D-ribosyl-transferase (rxn01362_c), EC 2.4.2.10
   PRPP + Orotate => PPi + H+ + Orotidylic acid  (cytosol)
   Genes: 1423820_._4_._peg_._1147 or 1423820_._4_._peg_._1132

22. orotidine-5'-phosphate carboxy-lyase (UMP-forming) (rxn00710_c), EC 4.1.1.23
   H+ + Orotidylic acid => CO2 + UMP  (cytosol)
   Genes: 1423820_._4_._peg_._1146

23. (S)-Dihydroorotate amidohydrolase (rxn01465_c), EC 3.5.2.3
   H2O + S-Dihydroorotate <=> H+ + N-Carbamoyl-L-aspartate  (cytosol)
   Genes: 1423820_._4_._peg_._1142

24. GTP:cytidine 5'-phosphotransferase (rxn00369_c), EC 2.7.1.-, 2.7.1.48
   GTP + Cytidine <=> GDP + CMP + H+  (cytosol)
   Genes: 1423820_._4_._peg_._1164

25. 2',3'-Cyclic CMP 3'-nucleotidohydrolase (rxn02762_c), EC 3.1.4.16
   H2O + 2',3'-Cyclic CMP => H+ + 3'-CMP  (cytosol)
   Genes: 1423820_._4_._peg_._1340

26. 2',3'-Cyclic UMP 3'-nucleotidohydrolase (rxn02522_c), EC 3.1.4.16
   H2O + 2',3'-Cyclic UMP => H+ + 3'-UMP  (cytosol)
   Genes: 1423820_._4_._peg_._1340

27. UTP:L-glutamine amido-ligase (ADP-forming) (rxn00412_c), EC 6.3.4.2
   H2O + ATP + L-Glutamine + UTP => ADP + Phosphate + L-Glutamate + CTP + 2 H+  (cytosol)
   Genes: 1423820_._4_._peg_._1424

28. UTP:ammonia ligase(ADP-forming) (rxn00410_c), EC 6.3.4.2
   ATP + NH3 + UTP <=> ADP + Phosphate + CTP + 2 H+  (cytosol)
   Genes: 1423820_._4_._peg_._1424

29. 5-Methylcytosine aminohydrolase (rxn01025_c), EC 3.5.4.1
   H2O + H+ + 5-Methylcytosine => NH3 + Thymine  (cytosol)
   Genes: 1423820_._4_._peg_._401

30. hydrogen-carbonate:L-glutamine amido-ligase (ADP-forming, carbamate-phosphorylating) (rxn00414_c), EC 6.3.5.5
   H2O + 2 ATP + L-Glutamine + H2CO3 => 2 ADP + Phosphate + L-Glutamate + 2 H+ + Carbamoylphosphate  (cytosol)
   Genes: 1423820_._4_._peg_._1143 and 1423820_._4_._peg_._1144

31. Carbamoyl-phosphate:L-aspartate carbamoyltransferase (rxn01018_c), EC 2.1.3.2
   L-Aspartate + Carbamoylphosphate => Phosphate + H+ + N-Carbamoyl-L-aspartate  (cytosol)
   Genes: 1423820_._4_._peg_._1141

32. ATP:cytidine 5'-phosphotransferase (rxn00365_c), EC 2.7.1.-, 2.7.1.213, 2.7.1.48
   ATP + Cytidine <=> ADP + CMP + H+  (cytosol)
   Genes: 1423820_._4_._peg_._1164

33. UTP:cytidine 5'-phosphotransferase (rxn00368_c), EC 2.7.1.48
   UTP + Cytidine <=> UDP + CMP + H+  (cytosol)
   Genes: 1423820_._4_._peg_._1164

34. Deoxycytidine aminohydrolase (rxn01800_c), EC 3.5.4.14, 3.5.4.5
   H2O + H+ + Deoxycytidine => NH3 + Deoxyuridine  (cytosol)
   Genes: 1423820_._4_._peg_._1087

35. Cytidine aminohydrolase (rxn01368_c), EC 3.5.4.5
   H2O + H+ + Cytidine => NH3 + Uridine  (cytosol)
   Genes: 1423820_._4_._peg_._1087

36. dUTP nucleotidohydrolase (rxn01519_c), EC 3.6.1.19, 3.6.1.23
   H2O + dUTP => PPi + 2 H+ + dUMP  (cytosol)
   Genes: 1423820_._4_._peg_._259